# Protein homeostasis > proteolysis > serine-type peptidase activities

Organism: Cardamine hirsuta
Source: MapMan bin assignment (PLAZA 5.0)

Protein homeostasis > proteolysis > serine-type peptidase activities > S8-class protease (subtilisin) families (50):
CARHR000460, CARHR256090, CARHR227400, CARHR288470, CARHR103570, CARHR003450, CARHR273390, CARHR193250, CARHR030040, CARHR228360, CARHR178580, CARHR032270, CARHR264610, CARHR256070, CARHR020660, CARHR049730, CARHR228330, CARHR227910, CARHR228350, CARHR237940, CARHR209680, CARHR256030, CARHR049770, CARHR176340, CARHR032300,
CARHR256050, CARHR155420, CARHR227900, CARHR102070, CARHR272750, CARHR088910, CARHR272770, CARHR227260, CARHR292170, CARHR134750, CARHR201210, CARHR285530, CARHR243260, CARHR285480, CARHR053670, CARHR285460, CARHR089160, CARHR272760, CARHR119220, CARHR106920, CARHR109650, CARHR020670, CARHR280560, CARHR285350, CARHR280250

Protein homeostasis > proteolysis > serine-type peptidase activities > S9-class plastidial glutamyl peptidase (CGEP) (1):
- CARHR142780

Protein homeostasis > proteolysis > serine-type peptidase activities > S10-class serine carboxypeptidase (SCPL) (51):
CARHR008120, CARHR011270, CARHR015540, CARHR027580, CARHR032990, CARHR035490, CARHR035510, CARHR051550, CARHR051560, CARHR053300, CARHR066290, CARHR066300, CARHR066310, CARHR066320, CARHR066330, CARHR066340, CARHR066360, CARHR076070, CARHR082730, CARHR084900, CARHR084950, CARHR086790, CARHR092450, CARHR101720, CARHR120600,
CARHR127540, CARHR130020, CARHR130030, CARHR147910, CARHR150960, CARHR183480, CARHR184500, CARHR184700, CARHR184710, CARHR190330, CARHR190550, CARHR196560, CARHR204880, CARHR204900, CARHR204910, CARHR218250, CARHR221840, CARHR238480, CARHR238650, CARHR257100, CARHR291500, CARHR292750, CARHR292760, CARHR292780, CARHR292790,
CARHR292800

Protein homeostasis > proteolysis > serine-type peptidase activities > S1-class protease (Deg) (17):
CARHR143330, CARHR057460, CARHR268050, CARHR268080, CARHR027810, CARHR262400, CARHR261960, CARHR186180, CARHR268070, CARHR057430, CARHR057420, CARHR149490, CARHR268060, CARHR225140, CARHR261420, CARHR216140, CARHR077410

Protein homeostasis > proteolysis > serine-type peptidase activities > S16-class protease (LON) (7):
- CARHR174430
- CARHR020270
- CARHR068870
- CARHR186670
- CARHR034170
- CARHR019290
- CARHR115490

Protein homeostasis > proteolysis > serine-type peptidase activities > S49-class plastidial protease (SppA) (1):
- CARHR067120

Protein homeostasis > proteolysis > serine-type peptidase activities > S54-class protease (RBL)) (19):
CARHR213910 CARHR013040 CARHR169900 CARHR019220 CARHR230130 CARHR042710 CARHR026230 CARHR136250 CARHR168850 CARHR205890 CARHR092930 CARHR163680 CARHR067290 CARHR071350 CARHR122280 CARHR082690 CARHR048380 CARHR187680 CARHR166870

Protein homeostasis > proteolysis > serine-type peptidase activities > S28-class serine carboxypeptidase (8):
CARHR117820, CARHR190700, CARHR190710, CARHR279760, CARHR108560, CARHR244600, CARHR190680, CARHR238900

Protein homeostasis > proteolysis > serine-type peptidase activities > mitochondrion Clp-type protease complex (4):
- CARHR012700
- CARHR032740
- CARHR258860
- CARHR266480

Protein homeostasis > proteolysis > serine-type peptidase activities > chloroplast Clp-type protease complex (15):
CARHR001870, CARHR009000, CARHR012060, CARHR040000, CARHR058720, CARHR061470, CARHR145730, CARHR157680, CARHR176680, CARHR223600, CARHR232780, CARHR254170, CARHR257020, CARHR257340, CARHR282180

Identifier: 19.4.2
Parent bin: Protein homeostasis > proteolysis
Child terms with annotated genes: Protein homeostasis > proteolysis > serine-type peptidase activities > S8-class protease (subtilisin) families (50); Protein homeostasis > proteolysis > serine-type peptidase activities > S9-class plastidial glutamyl peptidase (CGEP) (1); Protein homeostasis > proteolysis > serine-type peptidase activities > S10-class serine carboxypeptidase (SCPL) (51); Protein homeostasis > proteolysis > serine-type peptidase activities > S1-class protease (Deg) (17); Protein homeostasis > proteolysis > serine-type peptidase activities > S16-class protease (LON) (7); Protein homeostasis > proteolysis > serine-type peptidase activities > S49-class plastidial protease (SppA) (1); Protein homeostasis > proteolysis > serine-type peptidase activities > S54-class protease (RBL)) (19); Protein homeostasis > proteolysis > serine-type peptidase activities > S28-class serine carboxypeptidase (8); Protein homeostasis > proteolysis > serine-type peptidase activities > mitochondrion Clp-type protease complex (4); Protein homeostasis > proteolysis > serine-type peptidase activities > chloroplast Clp-type protease complex (15)
